Riboflavin biosynthesis in Acetobacter oeni

Class: Cofactor biosynthesis. Proteins placed by automatic annotation (unreviewed entries).

Sub-pathway: 2-hydroxy-3-oxobutyl phosphate from D-ribulose 5-phosphate
Step 1 of 1: 3,4-dihydroxy-2-butanone-4-phosphate synthase (EC 4.1.99.12); GTP cyclohydrolase II (EC 3.5.4.25). Genes: ribA (AOE01nite_22200, A0A511XM41)
  D-ribulose 5-phosphate = (2S)-2-hydroxy-3-oxobutyl phosphate + formate + H(+) [RHEA:18457]
  GTP + 4 H2O = 2,5-diamino-6-hydroxy-4-(5-phosphoribosylamino)-pyrimidine + formate + 2 phosphate + 3 H(+) [RHEA:23704]

Sub-pathway: riboflavin from 2-hydroxy-3-oxobutyl phosphate and 5-amino-6-(D-ribitylamino)uracil
Step 1 of 2: 6,7-dimethyl-8-ribityllumazine synthase (EC 2.5.1.78). Genes: ribH (AOE01nite_22210, A0A511XM28)
  (2S)-2-hydroxy-3-oxobutyl phosphate + 5-amino-6-(D-ribitylamino)uracil = 6,7-dimethyl-8-(1-D-ribityl)lumazine + phosphate + 2 H2O + H(+) [RHEA:26152]

Not placed at a step:
Other members. Genes: AOE01nite_22180 (A0A511XM24)
